trehalose degradation II (cytosolic)

Organism: Zea mays B97
Source: MaizeGDB_E2P2_B97 E2P2 pathway table (computationally predicted pathway/genome database)

Identifier: PWY0-1182
Pathway class: Trehalose Degradation
Linked pathways: α,α-trehalose -> trehalose biosynthesis I; β-D-glucose 6-phosphate -> glycolysis I (from glucose 6-phosphate)
Evidence in the reference record: experimental

Summary (from the reference record of this pathway):
General information: Until recently, the existence of α,α-trehalose (a disaccharide widespread among microorganisms and invertebrates and involved in stress protection, particularly with regard to desiccation, freezing, and heat stress), in vascular plants was under debate. However, trehalose has since been shown to be present in Arabidopsis [PMID 11161063, 11520870]. Trehalase, the enzyme activity that hydrolyses α,α-trehalose, is present in all organs of higher plants, with the highest activities in flowers. In Arabidopsis, trehalase activity is present in multiple tissues and it is particularly high in flowers [PMID 11161063]. In Arabidopsis, the formation of Clubroot, a disease characterized by stunted growth and by gall formation in the root system of infected plants, resulted in a strong increase in trehalase activity in the roots (including the hypocotyls) [PMID 12118885].

Reactions in order:
1. α,α-trehalose + H2O => β-D-glucopyranose + α-D-glucopyranose (EC 3.2.1.28; TREHALA-RXN; location: periplasm (sensu Gram-negative Bacteria), cytosol)
   enzyme: alpha,alpha-trehalase, encoded by Zm00018ab022230
2. D-glucopyranose + ATP => D-glucopyranose 6-phosphate + ADP + H+ (EC 2.7.1.1, 2.7.1.2; GLUCOKIN-RXN)
   enzyme: hexokinase, encoded by Zm00018ab078910, Zm00018ab124810, Zm00018ab146100, Zm00018ab158690, Zm00018ab159600, Zm00018ab297200, Zm00018ab298790, Zm00018ab307580, Zm00018ab371080, Zm00018ab381030, Zm00018ab400840, Zm00018ab447960

Genes (13): Zm00018ab022230, Zm00018ab078910, Zm00018ab124810, Zm00018ab146100, Zm00018ab158690, Zm00018ab159600, Zm00018ab297200, Zm00018ab298790, Zm00018ab307580, Zm00018ab371080, Zm00018ab381030, Zm00018ab400840, Zm00018ab447960
